Betaine biosynthesis via choline pathway in Penicillium rubens Wisconsin 54-1255

Class: Amine and polyamine biosynthesis. Proteins placed by automatic annotation (unreviewed entries).

Sub-pathway: betaine aldehyde from choline (monooxygenase route)
Step 1 of 1: choline monooxygenase (EC 1.14.15.7). Genes: Pc15g01200 (B6H665), Pc16g00100 (B6H6R8), Pc16g11770 (B6H9T1), Pc20g07360 (B6HDE2), Pc20g13100 (B6HGP8)
  choline + 2 reduced [2Fe-2S]-[ferredoxin] + O2 + 2 H(+) = betaine aldehyde hydrate + 2 oxidized [2Fe-2S]-[ferredoxin] + H2O [RHEA:17769]
